# RNA processing > pre-mRNA splicing > spliceosome-associated non-snRNP MOS4-associated complex (MAC) > associated components > component MAC7

Organism: Brassica oleracea
Source: MapMan bin assignment (PLAZA 5.0)

Genes assigned to this bin (2):
- BolC4t22475H
- BolC4t28191H

Identifier: 16.2.5.2.3
Parent bin: RNA processing > pre-mRNA splicing > spliceosome-associated non-snRNP MOS4-associated complex (MAC) > associated components
